Pyridoxine 5'-phosphate biosynthesis in Sutterella wadsworthensis 2_1_59BFAA

Class: Cofactor biosynthesis. Proteins placed by automatic annotation (unreviewed entries).

Sub-pathway: pyridoxine 5'-phosphate from D-erythrose 4-phosphate
Step 3 of 5: phosphoserine transaminase (EC 2.6.1.52). Genes: serC (HMPREF9465_02326, K1JTT6)
  O-phospho-L-serine + 2-oxoglutarate = 3-phosphooxypyruvate + L-glutamate [RHEA:14329]
  4-(phosphooxy)-L-threonine + 2-oxoglutarate = (R)-3-hydroxy-2-oxo-4-phosphooxybutanoate + L-glutamate [RHEA:16573]
Step 4 of 5: 4-hydroxythreonine-4-phosphate dehydrogenase (EC 1.1.1.262). Genes: pdxA (HMPREF9465_00502, K1JJV1)
  4-(phosphooxy)-L-threonine + NAD(+) = 3-amino-2-oxopropyl phosphate + CO2 + NADH [RHEA:32275]
Step 5 of 5: pyridoxine 5'-phosphate synthase (EC 2.6.99.2). Genes: pdxJ (HMPREF9465_00277, K1JPF3)
  3-amino-2-oxopropyl phosphate + 1-deoxy-D-xylulose 5-phosphate = pyridoxine 5'-phosphate + phosphate + 2 H2O + H(+) [RHEA:15265]
